Menaquinone biosynthesis in Marisediminicola antarctica ZS314

Genome GCF_009930795.1 (Actinomycetota); 8 of 12 orthologous groups present.

- MenF, Isochorismate synthase (COG1169; EC 5.4.4.2): BHD05_RS00865 (WP_236966596.1, 414 aa)
  chorismate = isochorismate
- MenD, 2-succinyl-5-enolpyruvyl-6-hydroxy-3-cyclohexene-1-carboxylate synthase (COG1165; EC 2.2.1.9): BHD05_RS00875 (WP_161884758.1, 555 aa)
  isochorismate + 2-oxoglutarate + H(+) = 5-enolpyruvoyl-6-hydroxy-2-succinyl-cyclohex-3-ene-1-carboxylate + CO2
- MenH, 2-succinyl-6-hydroxy-2,4-cyclohexadiene-1-carboxylate synthase (COG0596; EC 4.2.99.20): BHD05_RS02355 (WP_161885001.1, 258 aa), BHD05_RS02850 (WP_161885087.1, 271 aa), BHD05_RS03415 (WP_161885187.1, 319 aa), BHD05_RS03575 (WP_161885217.1, 261 aa), BHD05_RS03890 (WP_161885267.1, 291 aa), BHD05_RS03940 (WP_161885273.1, 482 aa), BHD05_RS03990 (WP_161885282.1, 262 aa), BHD05_RS04255 (WP_161885328.1, 284 aa), BHD05_RS08595 (WP_236966482.1, 314 aa), BHD05_RS08610 (WP_161886068.1, 356 aa), BHD05_RS09220 (WP_161886168.1, 316 aa), BHD05_RS09325 (WP_161886185.1, 253 aa), BHD05_RS09760 (WP_161886255.1, 261 aa), BHD05_RS10820 (WP_161886438.1, 299 aa), BHD05_RS11940 (WP_161886630.1, 910 aa), BHD05_RS15940 (WP_161886245.1, 790 aa)
  5-enolpyruvoyl-6-hydroxy-2-succinyl-cyclohex-3-ene-1-carboxylate = (1R,6R)-6-hydroxy-2-succinyl-cyclohexa-2,4-diene-1-carboxylate + pyruvate
- MenE/FadK, O-succinylbenzoic acid-CoA ligase (COG0318; EC 6.2.1.26): BHD05_RS00895 (WP_236966597.1, 402 aa), BHD05_RS02695 (WP_161885059.1, 562 aa), BHD05_RS03135 (WP_161885136.1, 565 aa), BHD05_RS05960 (WP_161885626.1, 516 aa), BHD05_RS07240 (WP_202614316.1, 528 aa), BHD05_RS11940 (WP_161886630.1, 910 aa), BHD05_RS12405 (WP_202614216.1, 581 aa)
  2-succinylbenzoate + ATP + CoA = 2-succinylbenzoyl-CoA + AMP + diphosphate
- MenB, 1,4-dihydroxy-2-naphthoyl-CoA synthase (COG0447; EC 4.1.3.36): BHD05_RS00900 (WP_161884761.1, 302 aa)
  2-succinylbenzoyl-CoA + H(+) = 1,4-dihydroxy-2-naphthoyl-CoA + H2O
- FadM, 1,4-dihydroxy-2-naphthoyl-CoA hydrolase (COG0824; EC 3.1.2.28): BHD05_RS01525 (WP_236966607.1, 180 aa), BHD05_RS13785 (WP_161886935.1, 158 aa)
  1,4-dihydroxy-2-naphthoyl-CoA + H2O = 1,4-dihydroxy-2-naphthoate + CoA + H(+)
- MenA, 1,4-dihydroxy-2-naphthoate polyprenyltransferase (COG1575; EC 2.5.1.74): BHD05_RS00890 (WP_161887274.1, 294 aa)
  an all-trans-polyprenyl diphosphate + 1,4-dihydroxy-2-naphthoate + H(+) = a 2-demethylmenaquinol + CO2 + diphosphate
- Add, 6-amino-6-deoxyfutalosine deaminase (COG1816; EC 3.5.4.40): BHD05_RS00105 (WP_161884634.1, 372 aa)
  6-amino-6-deoxyfutalosine + H2O + H(+) = futalosine + NH4(+)
Not found in this genome: MenC (COG1441), MqnA (COG1427), MtnN (COG0775), MqnD (COG2107)
